Organism: Endocarpon pusillum. Proteins placed by automatic annotation (unreviewed entries).

Sub-pathway: sirohydrochlorin from precorrin-2
Step 1 of 1: precorrin-2 dehydrogenase (EC 1.3.1.76). Genes: GJ744_004707 (A0A8H7A9F4)
  precorrin-2 + NAD(+) = sirohydrochlorin + NADH + 2 H(+) [RHEA:15613]

Pathway: siroheme biosynthesis (porphyrin-containing compound metabolism) in Endocarpon pusillum.
